Organism: Bifidobacterium moraviense. Proteins placed by automatic annotation (unreviewed entries).

Sub-pathway: D-ribose 5-phosphate from D-ribulose 5-phosphate (non-oxidative stage)
Step 1 of 1: ribose-5-phosphate isomerase (EC 5.3.1.6). Genes: rpiA (G1C96_0817, A0A7Y0F1D9)
  aldehydo-D-ribose 5-phosphate = D-ribulose 5-phosphate [RHEA:14657]

Sub-pathway: D-glyceraldehyde 3-phosphate and beta-D-fructose 6-phosphate from D-ribose 5-phosphate and D-xylulose 5-phosphate (non-oxidative stage)
Step 2 of 3: transaldolase (EC 2.2.1.2). Genes: tal (G1C96_0355, A0A7Y0F0H7)
  D-sedoheptulose 7-phosphate + D-glyceraldehyde 3-phosphate = D-erythrose 4-phosphate + beta-D-fructose 6-phosphate [RHEA:17053]

Sub-pathway: D-ribulose 5-phosphate from D-glucose 6-phosphate (oxidative stage)
Step 1 of 3: glucose-6-phosphate dehydrogenase (NADP(+)) (EC 1.1.1.49); glucose-6-phosphate dehydrogenase [NAD(P)(+)] (EC 1.1.1.363). Genes: zwf (G1C96_1199, A0A7Y0F221)
  D-glucose 6-phosphate + NADP(+) = 6-phospho-D-glucono-1,5-lactone + NADPH + H(+) [RHEA:15841]
Step 2 of 3: 6-phosphogluconolactonase (EC 3.1.1.31). Genes: pgl (G1C96_1197, A0A7Y0F260)
  6-phospho-D-glucono-1,5-lactone + H2O = 6-phospho-D-gluconate + H(+) [RHEA:12556]
Step 3 of 3: phosphogluconate dehydrogenase (NADP(+)-dependent, decarboxylating) (EC 1.1.1.44). Genes: G1C96_1196 (A0A7Y0F3Z4)
  6-phospho-D-gluconate + NADP(+) = D-ribulose 5-phosphate + CO2 + NADPH [RHEA:10116]

Pathway: pentose phosphate pathway (carbohydrate degradation) in Bifidobacterium moraviense.
